# RNA degradation - Bacterioplanoides sp. SCSIO 12839
KEGG pathway bacz03018
Organism: Bacterioplanoides sp. SCSIO 12839 (Prokaryotes > Bacteria > other Gammaproteobacteria > Bacterioplanoides)
The steps and any description are KEGG's general ones. This genome's genes are matched to them by orthology.
Only part of this genome's gene assignments is listed here.
Class: Genetic Information Processing > Folding, sorting and degradation

## Genes
* ppk1 (KFF03_16695): polyphosphate kinase 1 [K00937; EC 2.7.4.1]
* pnp (KFF03_03095): polyribonucleotide nucleotidyltransferase [K00962; EC 2.7.7.8]
* pcnB (KFF03_02485): polynucleotide adenylyltransferase PcnB [K00970; EC 2.7.7.19]
* eno (KFF03_13940): phosphopyruvate hydratase [K01689; EC 4.2.1.11]
* rho (KFF03_16510): transcription termination factor Rho [K03628]
* KFF03_15320: RecQ family ATP-dependent DNA helicase [K03654; EC 5.6.2.4]
* hfq (KFF03_15605): host factor-I protein [K03666]
* rhlB (KFF03_08125): ATP-dependent RNA helicase RhlB [K03732; EC 5.6.2.7]
* dnaK (KFF03_02955): molecular chaperone DnaK [K04043]
* groL (KFF03_06900): chaperonin GroEL [K04077; EC 5.6.1.7]
* KFF03_07205: DEAD/DEAH box helicase [K05592; EC 5.6.2.7]
* KFF03_08440: Rne/Rng family ribonuclease [K08300; EC 3.1.26.12]
* rppH (KFF03_16790): putative (di)nucleoside polyphosphate hydrolase [K08311; EC 3.6.1.-]
* KFF03_10455: DEAD/DEAH box helicase [K11927; EC 5.6.2.7]
* KFF03_10625: DEAD/DEAH box helicase [K11927; EC 5.6.2.7]
* rnr (KFF03_01790): ribonuclease R [K12573; EC 3.1.13.1]
* ppk2 (KFF03_06650): polyphosphate kinase 2 [K22468; EC 2.7.4.34]
